One subsystem of Gut microbiome atlas model msp_1021, a genome-scale metabolic model of Clostridia bacterium CIM:MAG 232 (metagenomic species pangenome msp_1021): 18 reactions.
The model file names no subsystems; reactions are grouped by the subsystem or pathway that their identifiers have in BiGG, VMH, KEGG or MetaCyc, so a group may be only a fragment of its pathway.

1. L-Tyrosine:tRNA(Tyr) ligase (AMP-forming), EC 6.1.1.1
   ATP + H+ + L-Tyrosine + tRNA(Tyr) -> PPi + AMP + L-Tyrosyl-tRNA(Tyr)  (cytosol)

2. L-Alanine:tRNA(Ala) ligase (AMP-forming), EC 6.1.1.7
   ATP + L-Alanine + H+ + tRNA(Ala) -> PPi + AMP + L-Alanyl-tRNA  (cytosol)

3. L-Arginine:tRNA(Arg) ligase (AMP-forming), EC 6.1.1.19
   ATP + L-Arginine + H+ + tRNA(Arg) -> PPi + AMP + L-Arginyl-tRNA  (cytosol)

4. L-Asparagine:tRNA(Asn) ligase (AMP-forming), EC 6.1.1.22
   ATP + H+ + L-Asparagine + tRNA(Asn) -> PPi + AMP + Asn-tRNA(Asn)  (cytosol)

5. L-Cysteine:tRNA(Cys) ligase (AMP-forming), EC 6.1.1.16
   ATP + H+ + L-Cysteine + tRNA(Cys) -> PPi + AMP + L-Cysteinyl-tRNA(Cys)  (cytosol)

6. L-Glutamine:tRNA(Gln) ligase (AMP-forming), EC 6.1.1.18
   ATP + L-Glutamine + H+ + tRNA(Gln) -> PPi + AMP + Gln-tRNA(Gln)  (cytosol)

7. Glycine:tRNA(Gly) ligase (AMP-forming), EC 6.1.1.14
   ATP + Glycine + H+ + tRNA(Gly) -> PPi + AMP + Glycyl-tRNA(Gly)  (cytosol)

8. L-Histidine:tRNA(His) ligase (AMP-forming), EC 6.1.1.21
   ATP + H+ + L-Histidine + tRNA(His) -> PPi + AMP + L-Histidyl-tRNA(His)  (cytosol)

9. L-Isoleucine:tRNA(Ile) ligase (AMP-forming), EC 6.1.1.5
   ATP + H+ + L-Isoleucine + tRNA(Ile) -> PPi + AMP + L-Isoleucyl-tRNA(Ile)  (cytosol)

10. L-Leucine:tRNA(Leu) ligase (AMP-forming), EC 6.1.1.4
   ATP + H+ + L-Leucine + tRNA(Leu) -> PPi + AMP + L-Leucyl-tRNA  (cytosol)

11. L-Methionine:tRNAMet ligase (AMP-forming), EC 6.1.1.10
   ATP + L-Methionine + H+ + tRNA(Met) -> PPi + AMP + L-Methionyl-tRNA  (cytosol)

12. L-Phenylalanine:tRNA(Ala) ligase (AMP-forming), EC 6.1.1.20
   ATP + L-Phenylalanine + H+ + tRNA(Phe) -> PPi + AMP + L-Phenylalanyl-tRNA(Phe)  (cytosol)

13. L-Proline:tRNA(Pro) ligase (AMP-forming), EC 6.1.1.15
   ATP + H+ + L-Proline + tRNA(Pro) -> PPi + AMP + L-Prolyl-tRNA(Pro)  (cytosol)

14. L-Serine:tRNA(Ser) ligase (AMP-forming), EC 6.1.1.11
   ATP + L-Serine + tRNA(Ser) -> PPi + AMP + L-Seryl-tRNA(Ser)  (cytosol)

15. L-Threonine:tRNA(Thr) ligase (AMP-forming), EC 6.1.1.3
   ATP + L-Threonine + tRNA(Thr) -> PPi + AMP + L-Threonyl-tRNA(Thr)  (cytosol)

16. L-Tryptophan -tRNA(Trp) ligase (AMP-forming), EC 6.1.1.2
   ATP + L-Tryptophan + H+ + tRNA(Trp) -> PPi + AMP + L-Tryptophanyl-tRNA(Trp)  (cytosol)

17. L-Valine:tRNAVal ligase (AMP-forming), EC 6.1.1.9
   ATP + H+ + L-Valine + tRNA(Val) -> PPi + AMP + L-Valyl-tRNA(Val)  (cytosol)

18. L-Aspartate:tRNA(Asp) ligase (AMP-forming), EC 6.1.1.12, 6.1.1.23
   ATP + L-Aspartate + H+ + tRNA(Asp) -> PPi + AMP + L-Aspartyl-tRNA(Asp)  (cytosol)

Subsystem: Aminoacyl-tRNA biosynthesis